Lipid metabolism > fatty acid metabolism > citrate shuttle
Beta vulgaris subsp. vulgaris, MapMan bin assignment (MapMan store resource 534)

Identifier: 5.1.1
Parent bin: Lipid metabolism > fatty acid metabolism
Child terms with annotated genes: Lipid metabolism > fatty acid metabolism > citrate shuttle > mitochondrial dicarboxylate transporter (2); Lipid metabolism > fatty acid metabolism > citrate shuttle > ATP-dependent citrate lyase heterodimer (3); Lipid metabolism > fatty acid metabolism > citrate shuttle > cytosolic NAD-dependent malate dehydrogenase (2); Lipid metabolism > fatty acid metabolism > citrate shuttle > cytosolic NADP-dependent malic enzyme (3); Lipid metabolism > fatty acid metabolism > citrate shuttle > MPC pyruvate carrier complex (3)

Lipid metabolism > fatty acid metabolism > citrate shuttle > mitochondrial dicarboxylate transporter (2):
bv3_068440_nthw bv4_070960_ziqp

Lipid metabolism > fatty acid metabolism > citrate shuttle > ATP-dependent citrate lyase heterodimer (3):
bv3_054240_rhtj, bv3_059870_dcoh, bv6_148560_jggh

Lipid metabolism > fatty acid metabolism > citrate shuttle > cytosolic NAD-dependent malate dehydrogenase (2):
bv1_018360_zwgx, bv3_049020_tmwd

Lipid metabolism > fatty acid metabolism > citrate shuttle > cytosolic NADP-dependent malic enzyme (3):
- bv2_032690_wugf
- bv8_197290_sfck
- bv9_224840_zmjw

Lipid metabolism > fatty acid metabolism > citrate shuttle > MPC pyruvate carrier complex (3):
bv4_089070_qtra, bv8_185220_npsn, bv8_201350_peqx
